Pathway: Bacterial chemotaxis - Anaeromyxobacter oryzae
KEGG pathway aory02030
Organism: Anaeromyxobacter oryzae (Prokaryotes > Bacteria > Myxococcota > Anaeromyxobacter)
Genes are placed on KEGG's reference pathway by orthology. The organism may not use every step.
Class: Cellular Processes > Cell motility

Interactions and regulation (reference wiring, genes placed by orthology):
* Key: -> activation, -| inhibition, => induced expression, =| repressed expression, --- binding, -+- dissociation, ..> indirect effect, -/- lost interaction, ... state change.
* cheA40H/AMOR_32580 [cheA]/AMOR_32480 [cheA] -> cheY1/cheY/cheY40H-4; cheB_1 group (cheB_1, cheB2, cheB_2, cheB_3, cheB3, cheB_4, AMOR_37750 [cheB], AMOR_37600 [cheBR]) (phosphorylation)
* cheB_1 group -> mcp44H group (mcp44H, mcp_1, mcp_2, AMOR_04660 [mcp], AMOR_16160 [mcp], AMOR_30430 [mcp], AMOR_31860 [mcp], AMOR_36450 [mcp]) (demethylation, inhibition)
* mcp44H group -> the complex of AMOR_24650 [cheW]/AMOR_32550 [cheW]/AMOR_32470 [cheW] + cheA40H/AMOR_32580 [cheA]/AMOR_32480 [cheA]
* cheY1/cheY/cheY40H-4 -+- AMOR_24620 [cheC]
* cheR-1 group (cheR-1, cheR, cheR40H, AMOR_37600 [cheBR]) -> mcp44H group (methylation, inhibition)
* D-Ribose -> rbsB group (rbsB, AMOR_02940 [rbsB], AMOR_18860 [rbsB], AMOR_44260 [rbsB])

Genes:
* mcp44H (AMOR_24660): methyl-accepting chemotaxis protein [K03406]
* AMOR_04660: hypothetical protein [K03406]
* mcp_1 (AMOR_16150): methyl-accepting chemotaxis protein [K03406]
* AMOR_16160: methyl-accepting chemotaxis protein [K03406]
* AMOR_30430: hypothetical protein [K03406]
* AMOR_31860: hypothetical protein [K03406]
* mcp_2 (AMOR_32440): methyl-accepting chemotaxis protein [K03406]
* AMOR_36450: hypothetical protein [K03406]
* rbsB (AMOR_02450): D-ribose ABC transporter substrate-binding protein [K10439]
* AMOR_02940: ribose ABC transporter substrate-binding protein [K10439]
* AMOR_18860: ABC transporter substrate-binding protein [K10439]
* AMOR_44260: ribose ABC transporter [K10439]
* AMOR_32580: hybrid sensor histidine kinase/response regulator [K03407; EC 2.7.13.3]
* AMOR_32480: hypothetical protein [K03407; EC 2.7.13.3]
* cheA40H (AMOR_48810): chemotaxis protein CheA [K03407; EC 2.7.13.3]
* AMOR_24650: hypothetical protein [K03408]
* AMOR_32550: hypothetical protein [K03408]
* AMOR_32470: chemotaxis protein CheW [K03408]
* cheY1 (AMOR_00850): response regulator [K03413]
* cheY (AMOR_24640): chemotaxis protein CheY [K03413]
* cheY40H-4 (AMOR_48880): response regulator [K03413]
* AMOR_24620: chemotaxis protein CheC [K03410]
* cheB_1 (AMOR_17530): chemotaxis response regulator protein-glutamate methylesterase [K03412; EC 3.1.1.61, 3.5.1.44]
* cheB2 (AMOR_32450): chemotaxis response regulator protein-glutamate methylesterase of group 2 operon [K03412; EC 3.1.1.61, 3.5.1.44]
* cheB_2 (AMOR_32590): chemotaxis response regulator protein-glutamate methylesterase [K03412; EC 3.1.1.61, 3.5.1.44]
* AMOR_37750: chemotaxis protein-glutamate methylesterase [K03412; EC 3.1.1.61, 3.5.1.44]
* cheB_3 (AMOR_44830): chemotaxis protein CheB [K03412; EC 3.1.1.61, 3.5.1.44]
* cheB3 (AMOR_48870): chemotaxis response regulator protein-glutamate methylesterase of group 3 operon [K03412; EC 3.1.1.61, 3.5.1.44]
* cheB_4 (AMOR_50820): chemotaxis response regulator protein-glutamate methylesterase [K03412; EC 3.1.1.61, 3.5.1.44]
* AMOR_37600: protein-glutamate methylesterase [K13924; EC 2.1.1.80, 3.1.1.61]
* cheR-1 (AMOR_32460): chemotaxis protein methyltransferase [K00575; EC 2.1.1.80]
* cheR (AMOR_44820): chemotaxis protein CheR [K00575; EC 2.1.1.80]
* cheR40H (AMOR_48860): chemotaxis protein methyltransferase [K00575; EC 2.1.1.80]
